EMBL GEMs Microbacterium hominis NBRC 15708: Purine and Pyrimidine Biosynthesis
Organism: Microbacterium hominis NBRC 15708
20 reactions and 22 genes.
The model file names no subsystems; reactions are grouped by the subsystem or pathway that their identifiers have in BiGG, VMH, KEGG or MetaCyc, so a group may be only a fragment of its pathway.

1. Adenylosuccinate synthase, EC 6.3.4.4
   L-Aspartate + GTP + IMP -> N6-(1,2-Dicarboxyethyl)-AMP + GDP + 2 H+ + Phosphate  (cytosol)
   Genes: WP_060959642.1

2. Adenylsuccinate lyase, EC 4.3.2.2
   N6-(1,2-Dicarboxyethyl)-AMP <-> AMP + Fumarate  (cytosol)
   Genes: WP_060961136.1

3. Adenylosuccinate lyase, EC 4.3.2.2
   (S)-2-[5-Amino-1-(5-phospho-D-ribosyl)imidazole-4-carboxamido]succinate <-> 5-Amino-1-(5-Phospho-D-ribosyl)imidazole-4-carboxamide + Fumarate  (cytosol)
   Genes: WP_060961136.1

4. Phosphoribosylaminoimidazolecarboxamide formyltransferase, EC 2.1.2.3
   10-Formyltetrahydrofolate + 5-Amino-1-(5-Phospho-D-ribosyl)imidazole-4-carboxamide <-> 5-Formamido-1-(5-phospho-D-ribosyl)imidazole-4-carboxamide + 5,6,7,8-Tetrahydrofolate  (cytosol)
   Genes: WP_061781852.1

5. IMP cyclohydrolase, EC 3.5.4.10
   H2O + IMP <-> 5-Formamido-1-(5-phospho-D-ribosyl)imidazole-4-carboxamide  (cytosol)
   Genes: WP_061781852.1

6. Phosphoribosylglycinamide formyltransferase, EC 2.1.2.2
   10-Formyltetrahydrofolate + N1-(5-Phospho-D-ribosyl)glycinamide <-> N2-Formyl-N1-(5-phospho-D-ribosyl)glycinamide + H+ + 5,6,7,8-Tetrahydrofolate  (cytosol)
   Genes: WP_061781853.1

7. Phosphoribosylformylglycinamidine synthase, EC 6.3.5.3
   ATP + N2-Formyl-N1-(5-phospho-D-ribosyl)glycinamide + L-Glutamine + H2O -> ADP + 2-(Formamido)-N1-(5-phospho-D-ribosyl)acetamidine + L-Glutamate + H+ + Phosphate  (cytosol)
   Genes: WP_061782386.1 and WP_061782419.1

8. Phosphoribosylaminoimidazole synthase, EC 6.3.3.1
   ATP + 2-(Formamido)-N1-(5-phospho-D-ribosyl)acetamidine -> ADP + 5-amino-1-(5-phospho-D-ribosyl)imidazole + 2 H+ + Phosphate  (cytosol)
   Genes: WP_060959107.1

9. Aspartate carbamoyltransferase, EC 2.1.3.2
   L-Aspartate + Carbamoyl phosphate -> N-Carbamoyl-L-aspartate + H+ + Phosphate  (cytosol)
   Genes: WP_060958608.1

10. Dihydroorotase, EC 3.5.2.3
   (S)-Dihydroorotate + H2O <-> N-Carbamoyl-L-aspartate + H+  (cytosol)
   Genes: WP_060958849.1

11. CTP synthase (glutamine), EC 6.3.4.2
   ATP + L-Glutamine + H2O + UTP -> ADP + CTP + L-Glutamate + 2 H+ + Phosphate  (cytosol)
   Genes: WP_060960706.1

12. Dihydoorotic acid dehydrogenase (quinone8)
   (S)-Dihydroorotate + Ubiquinone-8 -> Orotate + Ubiquinol-8  (cytosol)
   Genes: WP_060958736.1

13. Orotate phosphoribosyltransferase, EC 2.4.2.10
   Orotidine 5'-phosphate + Diphosphate <-> Orotate + 5-Phospho-alpha-D-ribose 1-diphosphate  (cytosol)
   Genes: WP_060959703.1

14. Glutamine phosphoribosyldiphosphate amidotransferase, EC 2.4.2.14
   L-Glutamine + H2O + 5-Phospho-alpha-D-ribose 1-diphosphate -> L-Glutamate + Diphosphate + 5-Phospho-beta-D-ribosylamine  (cytosol)
   Genes: WP_060959108.1 or WP_060959503.1

15. Phosphoribosylglycinamide synthase, EC 6.3.4.13
   ATP + Glycine + 5-Phospho-beta-D-ribosylamine <-> ADP + N1-(5-Phospho-D-ribosyl)glycinamide + H+ + Phosphate  (cytosol)
   Genes: WP_061782414.1

16. Dihydroorotic acid (menaquinone-8)
   (S)-Dihydroorotate + Menaquinone 8 -> Menaquinol 8 + Orotate  (cytosol)
   Genes: WP_060958736.1

17. IMP dehydrogenase, EC 1.1.1.205
   H2O + IMP + NAD+ -> H+ + NADH + Xanthosine 5'-phosphate  (cytosol)
   Genes: WP_060960333.1 or (WP_060960333.1 and WP_061781864.1 and WP_061782074.1)

18. GMP synthase, EC 6.3.5.2
   ATP + L-Glutamine + H2O + Xanthosine 5'-phosphate -> AMP + L-Glutamate + GMP + 2 H+ + Diphosphate  (cytosol)
   Genes: WP_060958367.1 or WP_060960336.1

19. Orotidine-5'-phosphate decarboxylase, EC 4.1.1.23
   H+ + Orotidine 5'-phosphate -> CO2 + UMP  (cytosol)
   Genes: WP_061781748.1

20. Phosphoribosylaminoimidazolesuccinocarboxamide synthase, EC 6.3.2.6
   5-amino-1-(5-phospho-D-ribosyl)imidazole-4-carboxylate + L-Aspartate + ATP -> (S)-2-[5-Amino-1-(5-phospho-D-ribosyl)imidazole-4-carboxamido]succinate + ADP + H+ + Phosphate  (cytosol)
   Genes: WP_061782415.1

Genes: WP_060961136.1, WP_060959642.1, WP_061781852.1, WP_060958608.1, WP_060960706.1, WP_060958736.1, WP_060958849.1, WP_061781853.1, WP_060959108.1, WP_060959503.1, WP_060958367.1, WP_060960336.1, WP_060960333.1, WP_061781864.1, WP_061782074.1, WP_061781748.1, WP_060959703.1, WP_061782414.1, WP_060959107.1, WP_061782415.1, WP_061782386.1, WP_061782419.1